RNA processing > pre-mRNA splicing > U2-type-intron-specific major spliceosome > U4/U6 small nuclear ribonucleoprotein particle (snRNP)
Citrus clementina, MapMan bin assignment (PLAZA 5.0)

Identifier: 16.2.1.3
Parent bin: RNA processing > pre-mRNA splicing > U2-type-intron-specific major spliceosome
Child terms with annotated genes: RNA processing > pre-mRNA splicing > U2-type-intron-specific major spliceosome > U4/U6 small nuclear ribonucleoprotein particle (snRNP) > protein factor (PRPF3) (1); RNA processing > pre-mRNA splicing > U2-type-intron-specific major spliceosome > U4/U6 small nuclear ribonucleoprotein particle (snRNP) > protein factor (PRPF4) (1); RNA processing > pre-mRNA splicing > U2-type-intron-specific major spliceosome > U4/U6 small nuclear ribonucleoprotein particle (snRNP) > protein factor (PRPF31) (1); RNA processing > pre-mRNA splicing > U2-type-intron-specific major spliceosome > U4/U6 small nuclear ribonucleoprotein particle (snRNP) > protein factor (NHP2L1/SNU13) (3)

RNA processing > pre-mRNA splicing > U2-type-intron-specific major spliceosome > U4/U6 small nuclear ribonucleoprotein particle (snRNP) > protein factor (PRPF3) (1):
- LOC18043496 (protein RDM16)

RNA processing > pre-mRNA splicing > U2-type-intron-specific major spliceosome > U4/U6 small nuclear ribonucleoprotein particle (snRNP) > protein factor (PRPF4) (1):
- LOC18033580 (U4/U6 small nuclear ribonucleoprotein PRP4-like protein)

RNA processing > pre-mRNA splicing > U2-type-intron-specific major spliceosome > U4/U6 small nuclear ribonucleoprotein particle (snRNP) > protein factor (PRPF31) (1):
LOC18043999

RNA processing > pre-mRNA splicing > U2-type-intron-specific major spliceosome > U4/U6 small nuclear ribonucleoprotein particle (snRNP) > protein factor (NHP2L1/SNU13) (3):
LOC18047452 LOC18050568 LOC18055171
